Path2Models BMID000000142102: Sphingolipid metabolism
Organism: Encephalitozoon hellem (strain ATCC 50504)
1 reaction and 2 genes.
The model assigns no subsystems; reactions are grouped by the KEGG pathway of their KEGG reaction, so a group may be only a fragment of its pathway. Arrows are two-way because the pipeline did not curate directions.

reaction | equation | compartment | EC | gene rule | PMID
MNXR4817_i: Palmitoyl-CoA:L-serine C-palmitoyltransferase (decarboxylating) | H(+) + L-serine + palmitoyl-CoA <-> CoA + CO(2) + 3-dehydro-D-sphinganine | intracellular | 2.3.1.50 | EHEL_020770 or EHEL_050810 | -

Genes: EHEL_020770, EHEL_050810